Lipoate biosynthesis in Planktothrix agardhii No.976

Genome GCF_904830935.1 (Cyanobacteriota); 3 of 3 orthologous groups present.

- LipA, Lipoate synthase (COG0320; EC 2.8.1.8): NMG88_RS07005 (WP_254035250.1, 289 aa), NMG88_RS15355 (WP_042154277.1, 319 aa)
- LipB, Lipoate-protein ligase B (COG0321; EC 2.3.1.181): NMG88_RS10240 (WP_227350997.1, 221 aa)
- LplA, Lipoate-protein ligase A (COG0095; EC 6.3.1.20): NMG88_RS01935 (WP_036842407.1, 263 aa)
